Organism: Elaeis guineensis
Source: PlantRegMap
Method: promoter scan with the factor's binding motif, no further support

Genes with the motif in their promoter (243):
LOC105031947, LOC105032036, LOC105032047, LOC105032170, LOC105032327, LOC105032355, LOC105032567, LOC105032669, LOC105032814, LOC105032824, LOC105033024, LOC105033170, LOC105033184, LOC105033501, LOC105033706, LOC105033830, LOC105033938, LOC105033987, LOC105034151, LOC105034541, LOC105034626, LOC105034693, LOC105034772, LOC105034868, LOC105035472,
LOC105035777, LOC105035956, LOC105035977, LOC105036021, LOC105036037, LOC105036044, LOC105036053, LOC105036255, LOC105036794, LOC105036914, LOC105037011, LOC105037030, LOC105037324, LOC105037625, LOC105038146, LOC105038543, LOC105038593, LOC105038619, LOC105038713, LOC105038826, LOC105039215, LOC105039223, LOC105039266, LOC105039331, LOC105039332,
LOC105039363, LOC105039430, LOC105039437, LOC105039525, LOC105039816, LOC105040005, LOC105040069, LOC105040075, LOC105040130, LOC105040147, LOC105040214, LOC105040487, LOC105040753, LOC105040793, LOC105040804, LOC105040837, LOC105041000, LOC105041031, LOC105041034, LOC105041048, LOC105041088, LOC105041158, LOC105041453, LOC105041524, LOC105041595,
LOC105041607, LOC105041640, LOC105042008, LOC105042009, LOC105042154, LOC105042157, LOC105042179, LOC105042408, LOC105042492, LOC105042530, LOC105042557, LOC105042778, LOC105042784, LOC105042990, LOC105043218, LOC105043227, LOC105043469, LOC105043523, LOC105043546, LOC105043937, LOC105044047, LOC105044086, LOC105044192, LOC105044212, LOC105044271,
LOC105044316, LOC105044455, LOC105044540, LOC105044795, LOC105044842, LOC105044974, LOC105045108, LOC105045278, LOC105045371, LOC105045446, LOC105045456, LOC105045522, LOC105045664, LOC105045692, LOC105045763, LOC105045773, LOC105045817, LOC105045904, LOC105045958, LOC105045962, LOC105046012, LOC105046188, LOC105046212, LOC105046607, LOC105046691,
LOC105046722, LOC105046740, LOC105046810, LOC105047024, LOC105047060, LOC105047170, LOC105047174, LOC105047465, LOC105047695, LOC105047812, LOC105047913, LOC105047995, LOC105048021, LOC105048032, LOC105048033, LOC105048037, LOC105048263, LOC105048302, LOC105048306, LOC105048471, LOC105048519, LOC105048533, LOC105048831, LOC105048883, LOC105048922,
LOC105049017, LOC105049106, LOC105049135, LOC105049253, LOC105049337, LOC105049551, LOC105049639, LOC105049943, LOC105050112, LOC105050486, LOC105050515, LOC105050545, LOC105050688, LOC105050769, LOC105050875, LOC105050951, LOC105051111, LOC105051291, LOC105051525, LOC105051663, LOC105052224, LOC105052247, LOC105052304, LOC105052359, LOC105052387,
LOC105052605, LOC105052992, LOC105053000, LOC105053082, LOC105053239, LOC105053277, LOC105053282, LOC105053308, LOC105053341, LOC105053412, LOC105053893, LOC105054003, LOC105054048, LOC105054090, LOC105054173, LOC105054382, LOC105054420, LOC105054437, LOC105054441, LOC105054495, LOC105054531, LOC105054915, LOC105054974, LOC105055031, LOC105055050,
LOC105055078, LOC105055128, LOC105055739, LOC105056235, LOC105056289, LOC105056364, LOC105056721, LOC105056922, LOC105057039, LOC105057369, LOC105057805, LOC105057979, LOC105058032, LOC105058110, LOC105058415, LOC105058478, LOC105058818, LOC105058997, LOC105059035, LOC105059250, LOC105059364, LOC105059426, LOC105059437, LOC105059446, LOC105059448,
LOC105059640, LOC105059714, LOC105059929, LOC105060270, LOC105060366, LOC105060381, LOC105060582, LOC105060633, LOC105060711, LOC105060720, LOC105060973, LOC105061328, LOC105061338, LOC105061387, LOC105061477, LOC105061542, rpoA, TRNAC-GCA

Regulon: LOC105034164 targets
Product: APETALA2-like protein 3
